TRNA-queuosine biosynthesis in Paracoccus aestuariivivens

Class: tRNA modification. Proteins placed by automatic annotation (unreviewed entries).

Member: preQ1 synthase (EC 1.7.1.13). Genes: queF (GL286_18625, A0A6L6JCN9)
  7-aminomethyl-7-carbaguanine + 2 NADP(+) = 7-cyano-7-carbaguanine + 2 NADPH + 3 H(+) [RHEA:13409]
Member: tRNA-guanosine(34) preQ1 transglycosylase (EC 2.4.2.29). Genes: tgt (GL286_12935, A0A6L6JBQ6)
  7-aminomethyl-7-carbaguanine + guanosine(34) in tRNA = 7-aminomethyl-7-carbaguanosine(34) in tRNA + guanine [RHEA:24104]
Member: S-adenosylmethionine:tRNA ribosyltransferase-isomerase (EC 2.4.99.17). Genes: queA (GL286_01560, A0A6L6J8S9)
  7-aminomethyl-7-carbaguanosine(34) in tRNA + S-adenosyl-L-methionine = epoxyqueuosine(34) in tRNA + adenine + L-methionine + 2 H(+) [RHEA:32155]
Member: epoxyqueuosine reductase (EC 1.17.99.6). Genes: queG (GL286_02655, A0A6L6J9F2)
  epoxyqueuosine(34) in tRNA + AH2 = queuosine(34) in tRNA + A + H2O [RHEA:32159]
